Short day regulated expression of florigens

Organism: Avena sativa
Source: Plant Reactome R-ASA-8934108; GO: inflorescence development (GO:0010229)

Inferred computationally, by protein orthology, from the curated rice pathway; names of forms and residue numbers follow that pathway's proteins.

Parent pathway: Inflorescence development

Steps (the source gives no order):

Reaction 1: Expression of Hd3a under short day photoperiod
Outputs: AVESA.00001b.r3.7Dg0003302
Location: nucleoplasm
Activated by: Hd1:HAL3
Inhibited by: Homologues of CO3
Where:
  Homologues of CO3 = any of AVESA.00001b.r3.5Dg0001641, AVESA.00001b.r3.5Cg0001655, AVESA.00001b.r3.5Ag0002077
  Hd1:HAL3 = complex of Homologues of HAL3, Ghost homologue of Hd1
  Homologues of HAL3 = any of AVESA.00001b.r3.4Cg0002153, AVESA.00001b.r3.5Cg0002951, AVESA.00001b.r3.3Dg0000462, AVESA.00001b.r3.7Dg0000052, AVESA.00001b.r3.7Ag0001022, AVESA.00001b.r3.4Dg0000316

Reaction 2: Expression of RFT1 under short day photoperiod
Outputs: AVESA.00001b.r3.7Dg0003302
Location: nucleoplasm

Reaction 3: Expression of COL4
Outputs: AVESA.00001b.r3.6Cg0003467
Location: nucleoplasm
Activated by: Homologues of PfrB
Where:
  Homologues of PfrB = any of AVESA.00001b.r3.4Cg0003166, AVESA.00001b.r3.5Ag0000592, AVESA.00001b.r3.5Dg0000197

Reaction 4: Formation of LC2:VIL2 complex
Inputs: Homologues of LC2 + Homologues of VIL2
Outputs: LC2:VIL2
Location: nucleoplasm
Where:
  Homologues of LC2 = any of AVESA.00001b.r3.6Cg0001701, AVESA.00001b.r3.2Dg0000871
  Homologues of VIL2 = any of AVESA.00001b.r3.5Cg0000838, AVESA.00001b.r3.5Dg0000988, AVESA.00001b.r3.5Ag0001396
  LC2:VIL2 = complex of Homologues of LC2, Homologues of VIL2

Reaction 5: Homodimerization of HAF1
Inputs: 2 Homologues of HAF1
Outputs: HAF1 homodimer
Location: nucleoplasm
Where:
  Homologues of HAF1 = any of AVESA.00001b.r3.2Ag0002243, AVESA.00001b.r3.2Dg0002167, AVESA.00001b.r3.2Cg0002945
  HAF1 homodimer = complex of 2 Homologues of HAF1

Reaction 6: Expression of MADS50 (ABA-independent)
Outputs: Homologues of MADS50
Location: nucleoplasm
Where:
  Homologues of MADS50 = any of AVESA.00001b.r3.1Dg0003520, AVESA.00001b.r3.4Cg0000972

Participating genes (24): AVESA.00001b.r3.1Dg0003520, AVESA.00001b.r3.2Ag0002243, AVESA.00001b.r3.2Cg0002945, AVESA.00001b.r3.2Dg0000871, AVESA.00001b.r3.2Dg0002167, AVESA.00001b.r3.3Dg0000462, AVESA.00001b.r3.4Cg0000972, AVESA.00001b.r3.4Cg0002153, AVESA.00001b.r3.4Cg0003166, AVESA.00001b.r3.4Dg0000316, AVESA.00001b.r3.5Ag0000592, AVESA.00001b.r3.5Ag0001396, AVESA.00001b.r3.5Ag0002077, AVESA.00001b.r3.5Cg0000838, AVESA.00001b.r3.5Cg0001655, AVESA.00001b.r3.5Cg0002951, AVESA.00001b.r3.5Dg0000197, AVESA.00001b.r3.5Dg0000988, AVESA.00001b.r3.5Dg0001641, AVESA.00001b.r3.6Cg0001701, AVESA.00001b.r3.6Cg0003467, AVESA.00001b.r3.7Ag0001022, AVESA.00001b.r3.7Dg0000052, AVESA.00001b.r3.7Dg0003302